A KEGG organism pathway
Organism: Acinetobacter indicus (Prokaryotes > Bacteria > other Gammaproteobacteria > Acinetobacter)
The steps and any description are KEGG's general ones. This genome's genes are matched to them by orthology.

Interactions and regulation (reference wiring, genes placed by orthology)
Key: -> activation, -| inhibition, => induced expression, =| repressed expression, --- binding, -+- dissociation, ..> indirect effect, -/- lost interaction, ... state change.
Sulfate/Thiosulfate is linked to the complex of cysA + cysW + cysT + CTZ23_09850 [cysP] (relation type not given)
Orthophosphate is linked to the complex of CTZ23_09630 [pstB] + pstA + pstC + CTZ23_09645 [pstS] (relation type not given)
Alkanesulfonate is linked to the complex of CTZ23_00155 [ssuB] + ssuC + CTZ23_00170 [ssuA]/CTZ23_00175 [ssuA] (relation type not given)
L-Glutamate/L-Aspartate is linked to the complex of CTZ23_11270 [gltL] + CTZ23_11260 [gltJ] + CTZ23_11265 [gltK] + CTZ23_11255 [gltI] (relation type not given)
Fe3+ is linked to the complex of CTZ23_10380 [afuC] + CTZ23_10390 [afuB] + CTZ23_10385 [afuA] (relation type not given)
Molybdate is linked to the complex of CTZ23_07050 [modC] + CTZ23_07045 [modB] + modA (relation type not given)
Lipoprotein is linked to the complex of lolD + CTZ23_10110 [lolC_E_F] (relation type not given)
Lipopolysaccharide is linked to the complex of lptB + lptG + lptF (relation type not given)
D-Methionine is linked to the complex of CTZ23_05750 [metN] + CTZ23_05745 [metI] + CTZ23_05755 [metQ] (relation type not given)
Urea is linked to the complex of urtE + urtD + urtC + urtB + urtA (relation type not given)
Phospholipid is linked to the complex of CTZ23_01820 [mlaF] + mlaE + CTZ23_01835 [mlaC] + CTZ23_01830 [mlaD] + CTZ23_01840 [mlaB] (relation type not given)
Zinc cation is linked to the complex of CTZ23_14630 [znuC] + CTZ23_14635 [znuB] + CTZ23_14620 [znuA] (relation type not given)

Genes
CTZ23_09850: sulfate ABC transporter substrate-binding protein [K02048]
CTZ23_01400: sulfate ABC transporter substrate-binding protein [K23163]
cysT (CTZ23_09860): sulfate ABC transporter permease subunit CysT [K02046]
cysW (CTZ23_09865): sulfate ABC transporter permease subunit CysW [K02047]
cysA (CTZ23_09870): sulfate ABC transporter ATP-binding protein [K02045; EC 7.3.2.3]
CTZ23_00170: aliphatic sulfonate ABC transporter substrate-binding protein [K15553]
CTZ23_00175: sulfonate ABC transporter substrate-binding protein [K15553]
ssuC (CTZ23_00160): aliphatic sulfonate ABC transporter permease SsuC [K15554]
CTZ23_00155: ATP-binding cassette domain-containing protein [K15555; EC 7.6.2.14]
modA (CTZ23_07040): molybdate ABC transporter substrate-binding protein [K02020]
CTZ23_07045: molybdate ABC transporter permease subunit [K02018]
CTZ23_07050: ATP-binding cassette domain-containing protein [K02017; EC 7.3.2.5]
CTZ23_10385: extracellular solute-binding protein [K02012]
CTZ23_10390: iron ABC transporter permease [K02011]
CTZ23_10380: ABC transporter ATP-binding protein [K02010; EC 7.2.2.7]
CTZ23_01835: ABC transporter substrate-binding protein [K07323]
CTZ23_01830: outer membrane lipid asymmetry maintenance protein MlaD [K02067]
mlaE (CTZ23_01825): lipid asymmetry maintenance ABC transporter permease subunit MlaE [K02066]
CTZ23_01840: STAS domain-containing protein [K07122]
CTZ23_01820: ABC transporter ATP-binding protein [K02065]
CTZ23_09645: phosphonate ABC transporter substrate-binding protein [K02040]
pstC (CTZ23_09640): phosphate ABC transporter permease subunit PstC [K02037]
pstA (CTZ23_09635): phosphate ABC transporter permease PstA [K02038]
CTZ23_09630: phosphate ABC transporter ATP-binding protein [K02036; EC 7.3.2.1]
CTZ23_11255: amino acid ABC transporter substrate-binding protein [K10001]
CTZ23_11265: ABC transporter permease subunit [K10002]
CTZ23_11260: amino acid ABC transporter permease [K10003]
CTZ23_11270: amino acid ABC transporter ATP-binding protein [K10004; EC 7.4.2.1]
CTZ23_05755: NLPA lipoprotein [K02073]
CTZ23_05745: ABC transporter permease [K02072]
CTZ23_05750: methionine ABC transporter ATP-binding protein [K02071]
urtA (CTZ23_00460): urea ABC transporter substrate-binding protein [K11959]
urtB (CTZ23_00465): urea ABC transporter permease subunit UrtB [K11960]
urtC (CTZ23_00470): urea ABC transporter permease subunit UrtC [K11961]
urtD (CTZ23_00475): urea ABC transporter ATP-binding protein UrtD [K11962]
urtE (CTZ23_00480): urea ABC transporter ATP-binding subunit UrtE [K11963]
CTZ23_04710: ABC transporter substrate-binding protein [K13893]
yejB (CTZ23_04715): microcin C ABC transporter permease YejB [K13894]
CTZ23_04720: ABC transporter permease [K13895]
CTZ23_04725: ABC transporter ATP-binding protein [K13896]
CTZ23_14620: zinc ABC transporter substrate-binding protein [K09815]
CTZ23_14635: metal ABC transporter permease [K09816]
CTZ23_14630: metal ABC transporter ATP-binding protein [K09817; EC 7.2.2.20]
CTZ23_10110: lipoprotein-releasing ABC transporter permease subunit [K09808]
lolD (CTZ23_10105): lipoprotein-releasing ABC transporter ATP-binding protein LolD [K09810; EC 7.6.2.-]
lptF (CTZ23_14150): LPS export ABC transporter permease LptF [K07091]
lptG (CTZ23_14145): LPS export ABC transporter permease LptG [K11720]
lptB (CTZ23_05660): LPS export ABC transporter ATP-binding protein [K06861; EC 7.5.2.5]
msbA (CTZ23_08075): lipid A export permease/ATP-binding protein MsbA [K11085; EC 7.5.2.6]
CTZ23_06930: ABC transporter ATP-binding protein [K18893]
macB (CTZ23_12700): MacB family efflux pump subunit [K05685; EC 7.6.2.-]

This pathway is ABC transporters - Acinetobacter indicus.
KEGG pathway aid02010
Class: Environmental Information Processing > Membrane transport
